7-cyano-7-deazaguanine biosynthesis in Bradyrhizobium rifense

Class: Purine metabolism. Proteins placed by automatic annotation (unreviewed entries).

Member: 6-carboxytetrahydropterin synthase (EC 4.1.2.50). Genes: FXB40_08920 (A0A5D3KJY2)
  7,8-dihydroneopterin 3'-triphosphate + H2O = 6-carboxy-5,6,7,8-tetrahydropterin + triphosphate + acetaldehyde + 2 H(+) [RHEA:27966]
Member: 7-carboxy-7-deazaguanine synthase (EC 4.3.99.3). Genes: queE (FXB40_08925, A0A5D3KM86)
  6-carboxy-5,6,7,8-tetrahydropterin + H(+) = 7-carboxy-7-carbaguanine + NH4(+) [RHEA:27974]
Member: 7-cyano-7-deazaguanine synthase (EC 6.3.4.20). Genes: queC (FXB40_02910, A0A5D3KPX4)
  7-carboxy-7-carbaguanine + NH4(+) + 2 ATP = 7-cyano-7-carbaguanine + 2 AMP + 2 diphosphate + 2 H(+) [RHEA:27982]
